One subsystem of Path2Models BMID000000141780, a genome-scale metabolic model of Botryotinia fuckeliana (strain B05.10): 7 reactions and 10 genes.
The model assigns no subsystems; reactions are grouped by the KEGG pathway of their KEGG reaction, so a group may be only a fragment of its pathway. Arrows are two-way because the pipeline did not curate directions.

1. L-tyrosine:2-oxoglutarate aminotransferase, EC 2.6.1.1, 2.6.1.5, 2.6.1.57, 2.6.1.9
   2-oxoglutarate + L-tyrosine zwitterion ⇌ 3-(4-hydroxyphenyl)pyruvate + L-glutamate  (intracellular)
   Genes: Bcaro8 [BC1G_07219] or BCIN_12g05550 [BC1G_13706] or Bcpio13 [BC1G_15301] or Bchis5 [BC1G_02675]
   KEGG R00734

2. L-Tyrosine:oxygen oxidoreductase (deaminating), EC 1.4.3.2
   H(+) + H2O + dioxygen + L-tyrosine zwitterion ⇌ H(+) + NH4(+) + 3-(4-hydroxyphenyl)pyruvate + hydrogen peroxide  (intracellular)
   Genes: Bchis5 [BC1G_02675] or Bcaro8 [BC1G_07219] or BCIN_12g05550 [BC1G_13706] or Bcpio13 [BC1G_15301]
   KEGG R00729

3. 4-(2-Aminoethyl)-1,2-benzenediol:oxygen oxidoreductase(deaminating)(flavin-containing), EC 1.4.3.21, 1.4.3.4, 1.4.3.6, 1.4.9.2
   H2O + dopamine + dioxygen ⇌ 3,4-dihydroxyphenylacetaldehyde + NH4(+) + hydrogen peroxide  (intracellular)
   Genes: BCIN_01g08900 [BC1G_00004] or BCIN_02g05100 [BC1G_14626]
   KEGG R04300

4. L-tyrosine carboxy-lyase (tyramine-forming), EC 4.1.1.25, 4.1.1.28
   H(+) + L-tyrosine zwitterion ⇌ CO(2) + tyramine  (intracellular)
   Genes: BCIN_06g01710 [BC1G_01168]
   KEGG R00736

5. 3,4-Dihydroxy-L-phenylalanine carboxy-lyase, EC 4.1.1.25, 4.1.1.28
   H(+) + L-dopa zwitterion ⇌ CO(2) + dopamine  (intracellular)
   Genes: BCIN_06g01710 [BC1G_01168]
   KEGG R02080

6. Monophenol,L-dopa:oxygen oxidoreductase, EC 1.14.13.-, 1.14.18.1
   H2O + dopamine + NAD(+) ⇌ H(+) + NADH(2-) + dioxygen + tyramine  (intracellular)
   Genes: BCIN_06g00420 [BC1G_01000] or BCIN_15g05090 [BC1G_15125] or BCIN_16g01460 [BC1G_15830]
   KEGG R02383

7. 1,2-Benzenediol:oxygen oxidoreductase, EC 1.10.3.1, 1.14.18.1
   dioxygen + 2 L-tyrosine zwitterion ⇌ 2 L-dopa zwitterion  (intracellular)
   Genes: BCIN_06g00420 [BC1G_01000] or BCIN_15g05090 [BC1G_15125] or BCIN_16g01460 [BC1G_15830]
   KEGG R00031, R00731

Subsystem: Isoquinoline alkaloid biosynthesis